Purine catabolism in Citrobacter freundii FDAARGOS 61
Subsystem of AGORA2 Citrobacter freundii FDAARGOS 61, a genome-scale metabolic model of Citrobacter freundii FDAARGOS 61, version 2.01. It holds 13 reactions and 16 genes.

reaction | equation | compartment | EC | gene rule | PMID
5AIZCDC: 5aizc decarboxylase | 5-amino-1-(5-phospho-D-ribosyl)imidazole-4-carboxylate + proton => 5-amino-1-(5-phospho-D-ribosyl)imidazole + Carbon dioxide | cytosol | 4.1.1.21 | (Citrobacter_freundii_FDAARGOS_61__.RAST.CDS.4666 and Citrobacter_freundii_FDAARGOS_61__.RAST.CDS.4665) or Citrobacter_freundii_FDAARGOS_61__.RAST.CDS.4666 or Citrobacter_freundii_FDAARGOS_61__.RAST.CDS.4665 | -
ADA: Adenosine Deaminase | Adenosine + Water + proton => Inosine + Ammonium | cytosol | 3.5.4.4 | Citrobacter_freundii_FDAARGOS_61__.RAST.CDS.3663 | -
PUNP5: Purine-Nucleoside Phosphorylase (Inosine) | Inosine + hydrogenphosphate <=> Hypoxanthine + alpha-D-Ribose 1-phosphate | cytosol | 2.4.2.1, 2.4.2.15 | (Citrobacter_freundii_FDAARGOS_61__.RAST.CDS.4169 or Citrobacter_freundii_FDAARGOS_61__.RAST.CDS.289) or Citrobacter_freundii_FDAARGOS_61__.RAST.CDS.2542 | -
PUNP6: Purine-Nucleoside Phosphorylase (Deoxyinosine) | Deoxyinosine + hydrogenphosphate <=> 2-Deoxy-D-ribose 1-phosphate + Hypoxanthine | cytosol | 2.4.2.1, 2.4.2.4 | (Citrobacter_freundii_FDAARGOS_61__.RAST.CDS.289 or Citrobacter_freundii_FDAARGOS_61__.RAST.CDS.4169) or Citrobacter_freundii_FDAARGOS_61__.RAST.CDS.2542 | -
PUNP2: Purine-Nucleoside Phosphorylase (Deoxyadenosine) | 2-deoxyadenosine + hydrogenphosphate <=> 2-Deoxy-D-ribose 1-phosphate + Adenine | cytosol | 2.4.2.1 | (Citrobacter_freundii_FDAARGOS_61__.RAST.CDS.4169 or Citrobacter_freundii_FDAARGOS_61__.RAST.CDS.289) or Citrobacter_freundii_FDAARGOS_61__.RAST.CDS.2542 | -
PUNP4: Purine-Nucleoside Phosphorylase (Deoxyguanosine) | Deoxyguanosine + hydrogenphosphate <=> 2-Deoxy-D-ribose 1-phosphate + Guanine | cytosol | 2.4.2.1, 2.4.2.4 | (Citrobacter_freundii_FDAARGOS_61__.RAST.CDS.289 or Citrobacter_freundii_FDAARGOS_61__.RAST.CDS.4169) or Citrobacter_freundii_FDAARGOS_61__.RAST.CDS.2542 | -
PUNP3: Purine-Nucleoside Phosphorylase (Guanosine) | Guanosine + hydrogenphosphate <=> Guanine + alpha-D-Ribose 1-phosphate | cytosol | 2.4.2.1, 2.4.2.15 | (Citrobacter_freundii_FDAARGOS_61__.RAST.CDS.289 or Citrobacter_freundii_FDAARGOS_61__.RAST.CDS.4169) or Citrobacter_freundii_FDAARGOS_61__.RAST.CDS.2542 | -
ADNUC: adenosine hydrolase | Adenosine + Water => Adenine + D-ribose | cytosol | 3.2.2.8 | Citrobacter_freundii_FDAARGOS_61__.RAST.CDS.241 | -
ALLTN: allantoinase | Allantoin + Water => allantoate + proton | cytosol | 3.5.2.5 | Citrobacter_freundii_FDAARGOS_61__.RAST.CDS.4676 | -
NTD11: 5-Nucleotidase (IMP) | Water + IMP => Inosine + hydrogenphosphate | cytosol | 3.1.3.5, 3.1.3.99 | Citrobacter_freundii_FDAARGOS_61__.RAST.CDS.4037 or Citrobacter_freundii_FDAARGOS_61__.RAST.CDS.836 or Citrobacter_freundii_FDAARGOS_61__.RAST.CDS.4040 or Citrobacter_freundii_FDAARGOS_61__.RAST.CDS.4712 or Citrobacter_freundii_FDAARGOS_61__.RAST.CDS.4038 | -
URDGLYCD: ureidoglycolate dehydrogenase | Nicotinamide adenine dinucleotide + (-)-Ureidoglycolate => proton + Nicotinamide adenine dinucleotide - reduced + Oxalureate | cytosol | 1.1.1.154 | Citrobacter_freundii_FDAARGOS_61__.RAST.CDS.4671 | -
URDGLYCR: (S)-urdglyc[c]:nad[c]P+ oxidoreductase | Nicotinamide adenine dinucleotide phosphate + (-)-Ureidoglycolate <=> proton + Nicotinamide adenine dinucleotide phosphate - reduced + Oxalureate | cytosol | 1.1.1.154 | Citrobacter_freundii_FDAARGOS_61__.RAST.CDS.4671 | -
XPPTr: Xanthine phosphoribosyltransferase, reversible | Diphosphate + Xanthosine 5-phosphate <=> 5-Phospho-alpha-D-ribose 1-diphosphate + Xanthine | cytosol | 2.4.2.22, 2.4.2.8 | Citrobacter_freundii_FDAARGOS_61__.RAST.CDS.136 or Citrobacter_freundii_FDAARGOS_61__.RAST.CDS.4955 | -